L-methionine biosynthesis via salvage pathway in Drosophila erecta

Class: Amino-acid biosynthesis. Proteins placed by automatic annotation (unreviewed entries).

Sub-pathway: S-methyl-5-thio-alpha-D-ribose 1-phosphate from S-methyl-5'-thioadenosine (phosphorylase route)
Step 1 of 1: S-methyl-5'-thioadenosine phosphorylase (EC 2.4.2.28). Genes: Dere\GG20677 (Dere_GG20677, B3NNR8)
  S-methyl-5'-thioadenosine + phosphate = 5-(methylsulfanyl)-alpha-D-ribose 1-phosphate + adenine [RHEA:11852]

Sub-pathway: L-methionine from S-methyl-5-thio-alpha-D-ribose 1-phosphate
Step 5 of 6: acireductone dioxygenase (Fe(2+)-requiring) (EC 1.13.11.54); acireductone dioxygenase (Ni(2+)-requiring) (EC 1.13.11.53). Genes: Dere\GG15448 (Dere_GG15448, B3NCM6)
  1,2-dihydroxy-5-(methylsulfanyl)pent-1-en-3-one + O2 = 4-methylsulfanyl-2-oxobutanoate + formate + 2 H(+) [RHEA:24504]
  1,2-dihydroxy-5-(methylsulfanyl)pent-1-en-3-one + O2 = 3-(methylsulfanyl)propanoate + CO + formate + 2 H(+) [RHEA:14161]
